Organism: Populus trichocarpa
Source: PlantGSEA

Genes (2):
- Potri.011G119000
- Potri.001G400000

Gene set: KEGG_CYTOCHROME_C_OXIDASE_ASSEMBLY_PROTEIN_SUBUNIT_17
cytochrome c oxidase assembly protein subunit 17
